Heme O biosynthesis in Embleya scabrispora

Class: Porphyrin-containing compound metabolism. Proteins placed by automatic annotation (unreviewed entries).

Sub-pathway: heme O from protoheme
Step 1 of 1: heme o synthase (EC 2.5.1.141). Genes: ctaB (B4N89_22790, A0A1T3P351)
  heme b + (2E,6E)-farnesyl diphosphate + H2O = Fe(II)-heme o + diphosphate [RHEA:28070]
